Glycosaminoglycan biosynthesis - keratan sulfate - Chiloscyllium plagiosum (whitespotted bambooshark)
KEGG pathway cpla00533
Organism: Chiloscyllium plagiosum (whitespotted bambooshark) (Eukaryotes > Animals > other Vertebrates > Cartilaginous fishes)
The steps and any description are KEGG's general ones. This genome's genes are matched to them by orthology.
Class: Metabolism > Glycan biosynthesis and metabolism

Keratan sulfate (KS) is a glycosaminoglycan with the basic disaccharide unit of N-acetyllactosamine, Gal(b1-4)GlcNAc(b1-3), with sulfate esters at C-6 of GlcNAc and Gal residues. There are two types of KS distinguished by the protein linkage: type I for N-linked via the N-glycan core structure and type II for O-linked via the O-glycan core 2 structure.

[Genes]
122553704: alpha-(1,6)-fucosyltransferase isoform X1 [K00717; EC 2.4.1.68]
122558311: beta-1,4-galactosyltransferase 1-like [K07966; EC 2.4.1.22, 2.4.1.90, 2.4.1.38, 2.4.1.-]
b4galt2 (122554287): beta-1,4-galactosyltransferase 2 isoform X1 [K07967; EC 2.4.1.22, 2.4.1.90, 2.4.1.38, 2.4.1.-]
122565438: beta-1,4-galactosyltransferase 2-like isoform X1 [K07967; EC 2.4.1.22, 2.4.1.90, 2.4.1.38, 2.4.1.-]
122550586: beta-1,4-galactosyltransferase 3-like isoform X1 [K07968; EC 2.4.1.90, 2.4.1.38, 2.4.1.-]
122544028: N-acetyllactosaminide beta-1,3-N-acetylglucosaminyltransferase 2-like [K00741; EC 2.4.1.149]
b3gnt2b (122557029): N-acetyllactosaminide beta-1,3-N-acetylglucosaminyltransferase 2a [K00741; EC 2.4.1.149]
chst6 (122558304): carbohydrate sulfotransferase 6 [K09671; EC 2.8.2.-]
b4galt4 (122555032): beta-1,4-galactosyltransferase 4 isoform X1 [K07969; EC 2.4.1.90, 2.4.1.275, 2.4.1.-]
b3gnt7 (122555976): UDP-GlcNAc:betaGal beta-1,3-N-acetylglucosaminyltransferase 7 isoform X1 [K09664; EC 2.4.1.-]
b3gnt7l (122540189): UDP-GlcNAc:betaGal beta-1,3-N-acetylglucosaminyltransferase 7, like [K09664; EC 2.4.1.-]
chst1 (122557682): carbohydrate sulfotransferase 1 [K01022; EC 2.8.2.21]
si:ch73-62b13.1 (122559400): carbohydrate sulfotransferase 1-like [K01022; EC 2.8.2.21]
122554242: CMP-N-acetylneuraminate-beta-1,4-galactoside alpha-2,3-sialyltransferase-like isoform X1 [K00781; EC 2.4.3.6]
chst2b (122556211): carbohydrate sulfotransferase 2 [K04745; EC 2.8.2.-]
122548910: CMP-N-acetylneuraminate-beta-galactosamide- alpha-2,3-sialyltransferase 1-like isoform X1 [K00780; EC 2.4.3.2, 2.4.3.4]
122560333: CMP-N-acetylneuraminate-beta-galactosamide- alpha-2,3-sialyltransferase 2-like isoform X1 [K03368; EC 2.4.3.2, 2.4.3.4]
st3gal2 (122558640): CMP-N-acetylneuraminate-beta-galactosamide- alpha-2,3-sialyltransferase 2 [K03368; EC 2.4.3.2, 2.4.3.4]

[Related pathways]
N-Glycan biosynthesis; Mucin type O-glycan biosynthesis
